Phosphatidylcholine biosynthesis in Fusarium venenatum

Class: Phospholipid metabolism. Proteins placed by automatic annotation (unreviewed entries).

Member: phosphatidylethanolamine N-methyltransferase (EC 2.1.1.17). Genes: A0A2L2U398
  a 1,2-diacyl-sn-glycero-3-phosphoethanolamine + S-adenosyl-L-methionine = a 1,2-diacyl-sn-glycero-3-phospho-N-methylethanolamine + S-adenosyl-L-homocysteine + H(+) [RHEA:11164]
Member: phosphatidyl-N-methylethanolamine N-methyltransferase (EC 2.1.1.71). Genes: A0A2L2SWB3
  a 1,2-diacyl-sn-glycero-3-phospho-N-methylethanolamine + S-adenosyl-L-methionine = a 1,2-diacyl-sn-glycero-3-phospho-N,N-dimethylethanolamine + S-adenosyl-L-homocysteine + H(+) [RHEA:32735]
  a 1,2-diacyl-sn-glycero-3-phospho-N,N-dimethylethanolamine + S-adenosyl-L-methionine = a 1,2-diacyl-sn-glycero-3-phosphocholine + S-adenosyl-L-homocysteine + H(+) [RHEA:32739]
